tetrahydrofolate biosynthesis

Organism: Shewanella oneidensis MR-1
Source: SONE211586Cyc 22.5 (computationally predicted pathway/genome database)

Identifier: PWY-6614
Synonyms: folic acid biosynthesis; folate biosynthesis; THF biosynthesis
Pathway class: Folate Biosynthesis
Part of: superpathway of tetrahydrofolate biosynthesis
Linked pathways: a tetrahydrofolate -> folate polyglutamylation; 4-aminobenzoate -> 4-aminobenzoate biosynthesis; (7,8-dihydropterin-6-yl)methyl diphosphate -> 6-hydroxymethyl-dihydropterin diphosphate biosynthesis I; 5,6,7,8-tetrahydrofolate -> folate transformations I -> folate polyglutamylation
Evidence: computational

Steps:
1. (7,8-dihydropterin-6-yl)methyl diphosphate + 4-aminobenzoate => 7,8-dihydropteroate + diphosphate (EC 2.5.1.15; H2PTEROATESYNTH-RXN)
   enzyme: dihydropteroate synthase FolP, encoded by folP (SO_1198); located in cytosol
2. L-glutamate + 7,8-dihydropteroate + ATP => H+ + 7,8-dihydrofolate monoglutamate + phosphate + ADP (EC 6.3.2.12; DIHYDROFOLATESYNTH-RXN)
   enzyme: bifunctional folylpolyglutamate synthase/dihydrofolate synthase FolC, encoded by folC (SO_3067); located in cytosol
3. a 7,8-dihydrofolate + NADPH + H+ => a tetrahydrofolate + NADP+ (EC 1.5.1.3; DIHYDROFOLATEREDUCT-RXN)
   enzyme: dihydrofolate reductase FolM, encoded by folM (SO_0772)
   enzyme: dihydrofolate reductase FolA, encoded by folA (SO_3646); located in cytosol

Genes (4): folP, folC, folM, folA
